AMP biosynthesis via salvage pathway in Gordonia alkanivorans CGMCC 6845

Class: Purine metabolism. Proteins placed by automatic annotation (unreviewed entries).

Sub-pathway: AMP from ADP
Step 1 of 1: adenylate kinase (EC 2.7.4.3). Genes: adk (V525_11215, W9DB92)
  AMP + ATP = 2 ADP [RHEA:12973]

Sub-pathway: AMP from adenine
Step 1 of 1: adenine phosphoribosyltransferase (EC 2.4.2.7). Genes: apt (V525_12840, W9DD86)
  AMP + diphosphate = 5-phospho-alpha-D-ribose 1-diphosphate + adenine [RHEA:16609]
